Pathway: Glycerolipid metabolism - Paenibacillus beijingensis
KEGG pathway pbj00561
Organism: Paenibacillus beijingensis (Prokaryotes > Bacteria > Bacilli > Paenibacillus)
Genes are placed on KEGG's reference pathway by orthology. The organism may not use every step.
Class: Metabolism > Lipid metabolism

Acylglycerol degradation (module M00098, partly present):
1. Triacylglycerol => 1,2-Diacyl-sn-glycerol. Triacylglycerol + H2O <=> 1,2-Diacyl-sn-glycerol + Fatty acid (R02250, EC 3.1.1.3). Catalysed by triacylglycerol lipase: VN24_13555, VN24_13560, VN24_15170.
2. 1,2-Diacyl-sn-glycerol => 1-Acylglycerol. 1,2-Diacyl-sn-glycerol + H2O <=> 1-Acylglycerol + Fatty acid (R02687, EC 3.1.1.3). Catalysed by triacylglycerol lipase: VN24_13555, VN24_13560, VN24_15170.
3. 1-Acylglycerol => Glycerol. Reaction R01351. No gene is listed for this step.

Further reactions:
1-Acyl-sn-glycerol 3-phosphate => Phosphatidate. Phosphatidate + CoA <=> 1-Acyl-sn-glycerol 3-phosphate + Acyl-CoA (R02241, EC 2.3.1.51). Catalysed by 1-acyl-sn-glycerol-3-phosphate acyltransferase: VN24_24855.
Glycerol => sn-Glycerol 3-phosphate. ATP + Glycerol <=> ADP + sn-Glycerol 3-phosphate (R00847, EC 2.7.1.30). Catalysed by glycerol kinase: glpK (VN24_08810).
Acyl phosphate + sn-Glycerol 3-phosphate => 1-Acyl-sn-glycerol 3-phosphate. Acyl phosphate + sn-Glycerol 3-phosphate <=> 1-Acyl-sn-glycerol 3-phosphate + Orthophosphate (R12241, EC 2.3.1.275). Catalysed by acyl phosphate:glycerol-3-phosphate acyltransferase: VN24_24825.
1,2-Diacyl-sn-glycerol => Phosphatidate. ATP + 1,2-Diacyl-sn-glycerol <=> ADP + Phosphatidate (R02240, EC 2.7.1.107). Catalysed by diacylglycerol kinase (ATP): VN24_06725.
1,2-Diacyl-sn-glycerol => 3-D-Glucosyl-1,2-diacylglycerol. UDP-glucose + 1,2-Diacyl-sn-glycerol <=> UDP + 3-D-Glucosyl-1,2-diacylglycerol (R02689, EC 2.4.1.315). Catalysed by processive 1,2-diacylglycerol beta-glucosyltransferase: VN24_04360, VN24_21780.
3-D-Glucosyl-1,2-diacylglycerol => Diglucosyldiacylglycerol. 3-D-Glucosyl-1,2-diacylglycerol + UDP-glucose <=> Diglucosyldiacylglycerol + UDP (R04377, EC 2.4.1.315). Catalysed by processive 1,2-diacylglycerol beta-glucosyltransferase: VN24_04360, VN24_21780.
Digalactosyl-diacylglycerol => 1,2-Diacyl-3-beta-D-galactosyl-sn-glycerol. Digalactosyl-diacylglycerol + H2O <=> 1,2-Diacyl-3-beta-D-galactosyl-sn-glycerol + D-Galactose (R04470, EC 3.2.1.22). Catalysed by alpha-galactosidase: VN24_00665, VN24_06705, VN24_13130; alpha-galactosidase: VN24_22595.
Glycerol <=> Glycerone. Glycerol + NAD+ <=> Glycerone + NADH + H+ (R01034, EC 1.1.1.6). Catalysed by glycerol dehydrogenase: VN24_05760.
D-Glycerate => 2-Phospho-D-glycerate. D-Glycerate + ATP <=> 2-Phospho-D-glycerate + ADP (R08572, EC 2.7.1.165). Catalysed by glycerate 2-kinase: VN24_23110.
Acyl-[acyl-carrier protein] => Acyl phosphate. Acyl-[acyl-carrier protein] + Orthophosphate <=> Acyl phosphate + Acyl-carrier protein (R12240, EC 2.3.1.274). Catalysed by phosphate acyltransferase: VN24_20600.
